Pathway: Flagellar assembly - Sphingopyxis fribergensis
KEGG pathway sphk02040
Organism: Sphingopyxis fribergensis (Prokaryotes > Bacteria > Alphaproteobacteria > Sphingopyxis)
Derived from the reference map by orthology, which does not show that the pathway is active here.
Class: Cellular Processes > Cell motility

Genes:
* rpoD (SKP52_15545): RNA polymerase sigma factor RpoD [K03086]
* SKP52_19565: flagellin-like protein [K02406]
* SKP52_19570: flagellar hook-basal body complex protein (FliE) [K02408]
* SKP52_19575: flagellar M-ring protein FliF [K02409]
* SKP52_19580: flagellar motor switch protein FliG [K02410]
* SKP52_19585: flagellar biosynthetic protein [K02411]
* fliI (SKP52_19590): Flagellum-specific ATP synthase [K02412; EC 7.4.2.8]
* SKP52_19600: flagellar hook-length control protein [K02414]
* SKP52_19605: flagellar basal body-associated protein FliL [K02415]
* SKP52_19610: surface presentation of antigens (SPOA) protein [K02416]
* SKP52_19615: flagellar motor switch FliN [K02417]
* SKP52_19620: Putative membrane protein [K02418]
* fliP (SKP52_19625): flagellar biosynthesis protein FliP [K02419]
* SKP52_19630: Putative membrane protein [K02420]
* SKP52_19635: flagellar biosynthetic protein FliR [K02421]
* flhB (SKP52_19640): flagellar biosynthesis protein FlhB [K02401]
* SKP52_19645: flagellar hook-associated 2-like protein [K02407]
* SKP52_19650: flagellar protein FliS [K02422]
* SKP52_19655: sigma-54 dependent transcriptional regulator [K10941]
* SKP52_19660: OmpA/MotB protein [K02557]
* SKP52_19665: flagellar motor protein MotA [K02556]
* SKP52_19670: flagellin-like protein [K02397]
* SKP52_19675: flagellar hook-associated protein [K02396]
* SKP52_19680: hypothetical protein [K02395]
* flgI (SKP52_19685): Flagellar P-ring protein [K02394]
* flgH (SKP52_19690): Flagellar L-ring protein [K02393]
* flgG (SKP52_19695): Flagellar basal-body rod protein FlgG [K02392]
* SKP52_19700: flagellar basal-body rod FlgF [K02391]
* SKP52_19705: hypothetical protein [K02390]
* SKP52_19710: hypothetical protein [K02389]
* SKP52_19715: flagellar basal-body rod protein FlgC [K02388]
* SKP52_19720: hypothetical protein [K02387]
* SKP52_19725: flagellar protein [K02386]
* SKP52_19730: hypothetical protein [K02398]
* flhA (SKP52_19745): flagellar biosynthesis protein FlhA [K02400]
* SKP52_19750: RNA polymerase subunit sigma 28 [K02405]
* rpoN2 (SKP52_21185): RNA polymerase sigma-54 factor 2 [K03092]

Related pathways:
* Bacterial chemotaxis; Bacterial secretion system
